Organism: Corynebacterium occultum. Proteins placed by automatic annotation (unreviewed entries).

Sub-pathway: XMP from IMP
Step 1 of 1: IMP dehydrogenase (EC 1.1.1.205). Genes: guaB1 (COCCU_02735, A0A6B8W1W7)
  IMP + NAD(+) + H2O = XMP + NADH + H(+) [RHEA:11708]

Pathway: XMP biosynthesis via de novo pathway (purine metabolism) in Corynebacterium occultum.
